Glycine biosynthesis in Polynucleobacter brandtiae

Class: Amino-acid biosynthesis. Proteins placed by automatic annotation (unreviewed entries).

Sub-pathway: glycine from L-serine
Step 1 of 1: glycine hydroxymethyltransferase (EC 2.1.2.1). Genes: glyA (B0G85_0948, A0A2M8VR88)
  (6R)-5,10-methylene-5,6,7,8-tetrahydrofolate + glycine + H2O = (6S)-5,6,7,8-tetrahydrofolate + L-serine [RHEA:15481]
